Organism: Medicago truncatula
Source: MtruncatulaCyc table of 20230103 (computationally predicted pathway/genome database)

Steps:
1. polyvinyl alcohol(n) + 2n oxidized c-type cytochrome => oxidized polyvinyl alcohol(n) + 2n reduced c-type cytochrome + 2n H+ (EC 1.1.2.6)
   enzyme: polyvinyl alcohol dehydrogenase, encoded by MtrunA17_Chr7g0216921, MtrunA17_Chr7g0216931, MtrunA17_Chr7g0216961
2. oxidized polyvinyl alcohol(n) + H2O => oxidized polyvinyl alcohol(n) + acetate
   no enzyme is linked to this step in the database

Genes (3): MtrunA17_Chr7g0216921, MtrunA17_Chr7g0216931, MtrunA17_Chr7g0216961

The pathway described above is: polyvinyl alcohol degradation

Identifier: PWY-6464
Pathway class: Alcohol Degradation
Evidence in the reference record: computational

Summary (from the reference record of this pathway):
Summary from MetaCyc:

Polyvinyl alcohol (PVA) is a water-soluble synthetic polymer that is used in paper and textile mills and in copolymers as a biodegradable segment. PVA is the only xenobiotic carbon-chain polymer that is known to be biodegradable at high molecular weights [PMID 16804170]. The pathway for its degradation has been studied in several organisms, including Brevundimonas vesicularis [PMID 820265], Alcaligenes faecalis, Pseudomonas sp. strain VM15C [PMID 16347841, 10746768] and Sphingopyxis sp. 113P3 [PMID 15817792].

The major route of polyvinyl alcohol(n) degradation involves its importation into the periplasm, where it is oxidized by polyvinyl alcohol dehydrogenase (cytochrome) to oxidized polyvinyl alcohol(n), which is then hydrolyzed by oxidized polyvinylalcohol hydrolase, releasing acetate monomers. A PVA oxidase enzyme has also been reported n earlier works [PMID 16346065, 16346711]. However, it is not clear whether this enzyme actually exists.

PVA dehydrogenase enzymes have been purified from several organisms including Sphingopyxis sp. 113P3, and all appear to be quinohaemoprotein that contain pyrroloquinoline quinone. The enzymes show a somewhat broad substrate specificity with 1, 3-diols, although PVA is the most favorable substrate.

The genes encoding these enzymes have been cloned from several organisms [PMID 16804170, 8782398, 10746768, 15817792]. In addition, the gene encoding the native cytochrome c from Sphingopyxis sp. 113P3 has been cloned and expressed in Escherichia coli. The recombinant cytochrome c was fully reduced by PVA when coupled with a catalytic amount of the recombinant PVA dehydrogenase, suggesting that the cytochrome c is the physiological primary electron acceptor for the enzyme and that PVA dehydrogenation is linked with the respiratory chain in Sphingopyxis sp. 113P3 [PMID 18343342].

In Sphingopyxis sp. 113P3 the genes encoding oxidized polyvinylalcohol hydrolase (G-11879), polyvinyl alcohol dehydrogenase (cytochrome) (G-11878) and cytochrome c (cytC) are located in a single operon on a megaplasmid. The operon is constitutively expressed, although expression is enhanced by PVA [PMID 18214469].
